# Protein translocation > chloroplast > inner envelope TIC translocation system > AAA-ATPase motor complex > malate dehydrogenase component

Organism: Cenchrus purpureus
Source: MapMan bin assignment (PLAZA 5.0)

Genes assigned to this bin (5):
- GWHGAORA002654
- GWHGAORA037610
- GWHGAORA036461
- GWHGAORA002097
- GWHGAORA002057

Identifier: 23.1.3.4.3
Parent bin: Protein translocation > chloroplast > inner envelope TIC translocation system > AAA-ATPase motor complex
